Pathway: Styrene degradation - Streptomyces davaonensis
KEGG pathway sdv00643
Organism: Streptomyces davaonensis (Prokaryotes > Bacteria > Actinomycetota > Streptomyces)
The steps and any description are KEGG's general ones. This genome's genes are matched to them by orthology.
Class: Metabolism > Xenobiotics biodegradation and metabolism

## Reactions
* Homogentisate => 4-Maleylacetoacetate. Homogentisate + Oxygen <=> 4-Maleylacetoacetate (R02519, EC 1.13.11.5). Catalysed by homogentisate 1,2-dioxygenase: hmgA1 (BN159_6850).
* 4-Fumarylacetoacetate => Fumarate + Acetoacetate. Acetoacetate + Fumarate <=> 4-Fumarylacetoacetate + H2O (R01364, EC 3.7.1.2). Catalysed by fumarylacetoacetase: BN159_3799.
* Acrylic acid => Propenoyl-CoA. Acetyl-CoA + Acrylic acid <=> Acetate + Propenoyl-CoA (R05509, EC 2.8.3.12). Catalysed by glutaconate CoA-transferase, subunit A: BN159_6437.
* Acrylamide => Acrylic acid. Acrylic acid + Ammonia <=> Acrylamide + H2O (R05551, EC 3.5.1.4). Catalysed by amidase: amiA2 (BN159_1325), BN159_1462.
* 2-Phenylacetamide => Phenylacetic acid. 2-Phenylacetamide + H2O <=> Phenylacetic acid + Ammonia (R02540, EC 3.5.1.4). Catalysed by amidase: amiA2, BN159_1462.
